Carbohydrates and related molecules in Rhodopirellula baltica SH 1
Subsystem of EMBL GEMs Rhodopirellula baltica SH 1, a genome-scale metabolic model of Rhodopirellula baltica SH 1. It holds 8 reactions and 3 genes.
The model file names no subsystems; reactions are grouped by the subsystem or pathway that their identifiers have in BiGG, VMH, KEGG or MetaCyc, so a group may be only a fragment of its pathway.

1. Aldehyde dehydrogenase  propanal  NAD (ALDD3)
   H2O + NAD+ + Propanal -> 2 H+ + NADH + Propionate (n-C3:0)  (cytosol)
   Genes: NP_869285.1

2. Aldehyde dehydrogenase  aminoacetaldehyde  NAD (ALDD31_1)
   H2O + NAD+ + Aminoacetaldehyde -> Glycine + H+ + NADH  (cytosol)
   Genes: NP_869285.1

3. Aldehyde dehydrogenase  hexanal  NAD (ALDD6), EC 1.2.1.3, 1.2.1.36, 1.2.1.48
   H2O + NAD+ + Hexanal -> 2 H+ + Hexanoate (n-C6:0) + NADH  (cytosol)
   Genes: NP_869285.1

4. Glyoxalate carboligase (GLXCBL), EC 4.1.1.47
   2 Glyoxylate + H+ -> CO2 + 2 Hydroxy 3 oxopropanoate  (cytosol)

5. 2 hydroxy 3 oxopropionate reductase  NAD (HOXPRx), EC 1.1.1, 1.1.1.60
   (R)-Glycerate + NAD+ <-> H+ + NADH + 2 Hydroxy 3 oxopropanoate  (cytosol)
   Genes: NP_865738.1

6. Inositol catabolic reactions  lumped (INSCR)
   ATP + 2-Inosose -> ADP + Dihydroxyacetone phosphate + 2 H+ + Malonate semialdehyde  (cytosol)

7. Methyl cis aconitase (MCA)
   2-Methylcitrate <-> Methylisocitrate  (cytosol)

8. Maltodextrin glucosidase  dextrin (MLTG6)
   2 H2O + Dextrin -> 2 D-Glucose  (cytosol)
   Genes: NP_865260.1

Genes: NP_869285.1, NP_865738.1, NP_865260.1